Gut microbiome atlas model msp_0122: Steroid hormone biosynthesis
Organism: unclassified Bacteroides (metagenomic species pangenome msp_0122)
4 reactions.
The model file names no subsystems; reactions are grouped by the subsystem or pathway that their identifiers have in BiGG, VMH, KEGG or MetaCyc, so a group may be only a fragment of its pathway.

1. Cortolone:NAD+ oxidoreductase (rxn03301), EC 1.1.1.53
   NADH + H+ + Urocortisone => NAD + Cortolone  (cytosol)

2. Cortol:NAD+ oxidoreductase (rxn03304), EC 1.1.1.53
   NADH + H+ + Urocortisol => NAD + Cortol  (cytosol)

3. 3alpha,20alpha,21-Trihydroxy-5beta-pregnane-11-one:NAD+ (rxn03313), EC 1.1.1.53
   NADH + H+ + 5beta-Pregnane-3alpha,21-diol-11,20-dione => NAD + 3alpha,20alpha,21-Trihydroxy-5beta-pregnane-11-one  (cytosol)

4. Pregnanediol:NAD+ oxidoreductase (rxn03316), EC 1.1.1.53
   NADH + H+ + 3alpha-Hydroxy-5beta-pregnane-20-one => NAD + Diol  (cytosol)